One subsystem of EMBL GEMs Prevotella stercorea DSM 18206, a genome-scale metabolic model of Prevotella stercorea DSM 18206: 4 reactions and 2 genes.
The model file names no subsystems; reactions are grouped by the subsystem or pathway that their identifiers have in BiGG, VMH, KEGG or MetaCyc, so a group may be only a fragment of its pathway.

1. Hydroxymethylpyrimidine kinase (CTP)
   4-Amino-5-hydroxymethyl-2-methylpyrimidine + CTP -> 4-Amino-2-methyl-5-phosphomethylpyrimidine + CDP + H+  (cytosol)
   Genes: thiD [WP_007901002_1]

2. Hydroxymethylpyrimidine kinase (UTP)
   4-Amino-5-hydroxymethyl-2-methylpyrimidine + UTP -> 4-Amino-2-methyl-5-phosphomethylpyrimidine + H+ + UDP  (cytosol)
   Genes: thiD [WP_007901002_1]

3. Hydroxymethylpyrimidine kinase (GTP)
   4-Amino-5-hydroxymethyl-2-methylpyrimidine + GTP -> 4-Amino-2-methyl-5-phosphomethylpyrimidine + GDP + H+  (cytosol)
   Genes: thiD [WP_007901002_1]

4. Phosphopantothenate-cysteine ligase, EC 6.3.2.5
   D-4'-Phosphopantothenate + CTP + L-Cysteine -> N-((R)-4-Phosphopantothenoyl)-L-cysteine + CDP + H+ + Phosphate  (cytosol)
   Genes: coaBC [WP_007900426_1]

Genes: thiD, coaBC

Subsystem: Vitamins and Cofactor Biosynthesis